RNA processing > RNA modification > adenosine deamination > tRNA adenosine deaminase (TAD1)
Zea mays, MapMan bin assignment (PLAZA 5.0)

Identifier: 16.5.1.1
Parent bin: RNA processing > RNA modification > adenosine deamination

Genes assigned to this bin (1):
- LOC100193265 (uncharacterized LOC100193265)
